One subsystem of EMBL GEMs Hydrogenibacillus schlegelii MA 48, a genome-scale metabolic model of Hydrogenibacillus schlegelii MA 48: 3 reactions and 2 genes.
The model file names no subsystems; reactions are grouped by the subsystem or pathway that their identifiers have in BiGG, VMH, KEGG or MetaCyc, so a group may be only a fragment of its pathway.

1. Glycerate kinase, EC 2.7.1.31
   ATP + (R)-Glycerate => 3-Phospho-D-glycerate + ADP + H+  (cytosol)
   Genes: WP_066202689.1

2. Glycolate dehydrogenase (NAD), EC 1.1.1.79
   Glyoxylate + H+ + NADH => Glycolate + NAD+  (cytosol)
   Genes: WP_066199038.1

3. Glycolate dehydrogenase (NADP), EC 1.1.1.79
   Glyoxylate + H+ + NADPH => Glycolate + NADP+  (cytosol)
   Genes: WP_066199038.1

Subsystem: Glyoxylate Metabolism